MapMan bin: Cytoskeleton organisation > microtubular network > Kinesin microtubule-based motor protein activities > motor protein (Kinesin-14)
Species: Lotus japonicus
Database: MapMan bin assignment (PLAZA 5.0)
Identifier: 20.1.3.12
Parent bin: Cytoskeleton organisation > microtubular network > Kinesin microtubule-based motor protein activities

Genes assigned to this bin (22):
Lj5g0018025, Lj4g0027101, Lj3g0018650, Lj6g0023738, Lj6g0000863, Lj1g0001479, Lj4g0003055, Lj2g0007574, Lj1g0016759, Lj1g0002894, LjContig00081g0013445, Lj1g0022354, Lj5g0028077, Lj1g0025747, Lj3g0002870, Lj4g0020235, Lj4g0002174, Lj4g0000360, Lj2g0025271, Lj5g0021671, Lj2g0018682, Lj3g0020976
